Novobiocin biosynthesis - Legionella oakridgensis
KEGG pathway lok00401
Organism: Legionella oakridgensis (Prokaryotes > Bacteria > other Gammaproteobacteria > Legionella)
Genes are placed on KEGG's reference pathway by orthology. The organism may not use every step.
Class: Metabolism > Biosynthesis of other secondary metabolites

## Reactions
  L-Tyrosine <=> 3-(4-Hydroxyphenyl)pyruvate. L-Tyrosine + 2-Oxoglutarate <=> 3-(4-Hydroxyphenyl)pyruvate + L-Glutamate (R00734, EC 2.6.1.1, 2.6.1.9). Catalysed by aspartate aminotransferase: Loa_02862; histidinol-phosphate aminotransferase: Loa_01063, Loa_01076.
